Organism: Inquilinus limosus. Proteins placed by automatic annotation (unreviewed entries).

Sub-pathway: S-adenosyl-L-methionine from L-methionine
Step 1 of 1: methionine adenosyltransferase (EC 2.5.1.6). Genes: metK (BWR60_34900, A0A211YUE1)
  L-methionine + ATP + H2O = S-adenosyl-L-methionine + phosphate + diphosphate [RHEA:21080]

Pathway: S-adenosyl-L-methionine biosynthesis (amino-acid biosynthesis) in Inquilinus limosus.
